Organism: Nocardia stercoris. Proteins placed by automatic annotation (unreviewed entries).

Member: D-alanine--D-alanine ligase (EC 6.3.2.4). Genes: ddl (EBN03_04495, A0A3M2LDG8)
  2 D-alanine + ATP = D-alanyl-D-alanine + ADP + phosphate + H(+) [RHEA:11224]
Member: UDP-N-acetylmuramate dehydrogenase (EC 1.3.1.98). Genes: murB (EBN03_19490, A0A3M2KZU9)
  UDP-N-acetyl-alpha-D-muramate + NADP(+) = UDP-N-acetyl-3-O-(1-carboxyvinyl)-alpha-D-glucosamine + NADPH + H(+) [RHEA:12248]
Member: UDP-N-acetylmuramoyl-L-alanine--D-glutamate ligase (EC 6.3.2.9). Genes: murD (EBN03_27250, A0A3M2KU04)
  UDP-N-acetyl-alpha-D-muramoyl-L-alanine + D-glutamate + ATP = UDP-N-acetyl-alpha-D-muramoyl-L-alanyl-D-glutamate + ADP + phosphate + H(+) [RHEA:16429]
Member: UDP-N-acetylglucosamine 1-carboxyvinyltransferase (EC 2.5.1.7). Genes: murA (EBN03_15575, A0A3M2L6U5)
  phosphoenolpyruvate + UDP-N-acetyl-alpha-D-glucosamine = UDP-N-acetyl-3-O-(1-carboxyvinyl)-alpha-D-glucosamine + phosphate [RHEA:18681]
Member: UDP-N-acetylmuramate--L-alanine ligase (EC 6.3.2.8). Genes: murC (EBN03_27265, A0A3M2KU58)
  UDP-N-acetyl-alpha-D-muramate + L-alanine + ATP = UDP-N-acetyl-alpha-D-muramoyl-L-alanine + ADP + phosphate + H(+) [RHEA:23372]
Member: UDP-N-acetylmuramoyl-L-alanyl-D-glutamate--2,6-diaminopimelate ligase (EC 6.3.2.13). Genes: murE (EBN03_27235, A0A3M2KVV1)
  UDP-N-acetyl-alpha-D-muramoyl-L-alanyl-D-glutamate + meso-2,6-diaminopimelate + ATP = UDP-N-acetyl-alpha-D-muramoyl-L-alanyl-gamma-D-glutamyl-meso-2,6-diaminopimelate + ADP + phosphate + H(+) [RHEA:23676]
Member: peptidoglycan glycosyltransferase (EC 2.4.99.28). Genes: ftsW (EBN03_27255, A0A3M2L3P2)
  [GlcNAc-(1->4)-Mur2Ac(oyl-L-Ala-gamma-D-Glu-L-Lys-D-Ala-D-Ala)](n)-di-trans,octa-cis-undecaprenyl diphosphate + beta-D-GlcNAc-(1->4)-Mur2Ac(oyl-L-Ala-gamma-D-Glu-L-Lys-D-Ala-D-Ala)-di-trans,octa-cis-undecaprenyl diphosphate = [GlcNAc-(1->4)-Mur2Ac(oyl-L-Ala-gamma-D-Glu-L-Lys-D-Ala-D-Ala)](n+1)-di-trans,octa-cis-undecaprenyl diphosphate + di-trans,octa-cis-undecaprenyl diphosphate + H(+) [RHEA:23708]
Member: UDP-N-acetylmuramoyl-tripeptide--D-alanyl-D-alanine ligase (EC 6.3.2.10). Genes: murF (EBN03_27240, A0A3M2L013)
  D-alanyl-D-alanine + UDP-N-acetyl-alpha-D-muramoyl-L-alanyl-gamma-D-glutamyl-meso-2,6-diaminopimelate + ATP = UDP-N-acetyl-alpha-D-muramoyl-L-alanyl-gamma-D-glutamyl-meso-2,6-diaminopimeloyl-D-alanyl-D-alanine + ADP + phosphate + H(+) [RHEA:28374]
Member: phospho-N-acetylmuramoyl-pentapeptide-transferase (EC 2.7.8.13). Genes: mraY (EBN03_27245, A0A3M2KWW2)
  UDP-N-acetyl-alpha-D-muramoyl-L-alanyl-gamma-D-glutamyl-meso-2,6-diaminopimeloyl-D-alanyl-D-alanine + di-trans,octa-cis-undecaprenyl phosphate = di-trans,octa-cis-undecaprenyl diphospho-N-acetyl-alpha-D-muramoyl-L-alanyl-D-glutamyl-meso-2,6-diaminopimeloyl-D-alanyl-D-alanine + UMP [RHEA:28386]
Member: undecaprenyldiphospho-muramoylpentapeptide beta-N-acetylglucosaminyltransferase (EC 2.4.1.227). Genes: murG (EBN03_27260, A0A3M2KUJ2)
  di-trans,octa-cis-undecaprenyl diphospho-N-acetyl-alpha-D-muramoyl-L-alanyl-D-glutamyl-meso-2,6-diaminopimeloyl-D-alanyl-D-alanine + UDP-N-acetyl-alpha-D-glucosamine = di-trans,octa-cis-undecaprenyl diphospho-[N-acetyl-alpha-D-glucosaminyl-(1->4)]-N-acetyl-alpha-D-muramoyl-L-alanyl-D-glutamyl-meso-2,6-diaminopimeloyl-D-alanyl-D-alanine + UDP + H(+) [RHEA:31227]
Member: lipid II isoglutaminyl synthase (glutamine-hydrolyzing) (EC 6.3.5.13); glutaminase (EC 3.5.1.2). Genes: gatD (EBN03_28825, A0A3M2KWM2)
  beta-D-GlcNAc-(1->4)-Mur2Ac(oyl-L-Ala-gamma-D-Glu-L-Lys-D-Ala-D-Ala)-di-trans,octa-cis-undecaprenyl diphosphate + L-glutamine + ATP + H2O = beta-D-GlcNAc-(1->4)-Mur2Ac(oyl-L-Ala-D-isoglutaminyl-L-Lys-D-Ala-D-Ala)-di-trans,octa-cis-undecaprenyl diphosphate + L-glutamate + ADP + phosphate + H(+) [RHEA:57928]
  L-glutamine + H2O = L-glutamate + NH4(+) [RHEA:15889]
Member: lipid II isoglutaminyl synthase (glutamine-hydrolyzing) (EC 6.3.5.13). Genes: murT (EBN03_28820, A0A3M2KSL8)
  beta-D-GlcNAc-(1->4)-Mur2Ac(oyl-L-Ala-gamma-D-Glu-L-Lys-D-Ala-D-Ala)-di-trans,octa-cis-undecaprenyl diphosphate + L-glutamine + ATP + H2O = beta-D-GlcNAc-(1->4)-Mur2Ac(oyl-L-Ala-D-isoglutaminyl-L-Lys-D-Ala-D-Ala)-di-trans,octa-cis-undecaprenyl diphosphate + L-glutamate + ADP + phosphate + H(+) [RHEA:57928]
  beta-D-GlcNAc-(1->4)-Mur2Ac(oyl-L-Ala-gamma-D-Glu-L-Lys-D-Ala-D-Ala)-di-trans,octa-cis-undecaprenyl diphosphate + ATP = beta-D-GlcNAc-(1->4)-Mur2Ac(oyl-L-Ala-gamma-D-O-P-Glu-L-Lys-D-Ala-D-Ala)-di-trans,octa-cis-undecaprenyl diphosphate + ADP [RHEA:59488]
  beta-D-GlcNAc-(1->4)-Mur2Ac(oyl-L-Ala-gamma-D-O-P-Glu-L-Lys-D-Ala-D-Ala)-di-trans,octa-cis-undecaprenyl diphosphate + NH4(+) = beta-D-GlcNAc-(1->4)-Mur2Ac(oyl-L-Ala-D-isoglutaminyl-L-Lys-D-Ala-D-Ala)-di-trans,octa-cis-undecaprenyl diphosphate + phosphate + H(+) [RHEA:57932]
Other members. Genes: EBN03_23625 (A0A3M2KWD6), EBN03_19495 (A0A3M2KZY1), EBN03_12090 (A0A3M2L5V3), EBN03_14845 (A0A3M2L6U7), EBN03_06435 (A0A3M2L8X9), EBN03_04760 (A0A3M2LHS5)

Pathway: peptidoglycan biosynthesis (cell wall biogenesis) in Nocardia stercoris.
